Organism: Zea mays Oh7B
Source: MaizeGDB_E2P2_Oh7B E2P2 pathway table (computationally predicted pathway/genome database)

Reaction steps:
1. linoleate + dioxygen => (9S)-HPODE (EC 1.13.11.58)
   enzyme: linoleate 9S-lipoxygenase, encoded by Zm00038ab055600, Zm00038ab055610, Zm00038ab069540, Zm00038ab136750, Zm00038ab147650, Zm00038ab147710, Zm00038ab220590
2. (9S)-HPODE => colneleate + H2O (EC 4.2.1.121)
   no enzyme is linked to this step in the database
3. α-linolenate + dioxygen => 9(S)-HPOTE (EC 1.13.11)
   no enzyme is linked to this step in the database
4. 9(S)-HPOTE => colnelenate + H2O (EC 4.2.1.121)
   no enzyme is linked to this step in the database

Genes (7): Zm00038ab055600, Zm00038ab055610, Zm00038ab069540, Zm00038ab136750, Zm00038ab147650, Zm00038ab147710, Zm00038ab220590

The pathway described above is: divinyl ether biosynthesis I

Identifier: PWY-5406
Synonyms: divinyl ether biosynthesis I,9-lipoxygenase and divinyl ether synthase pathway,9-LOX and DES pathway; colneleate biosynthesis; colnelenate biosynthesis
Pathway class: Divinyl Ether Biosynthesis; Metabolic Clusters
Expected taxonomic range: Viridiplantae
Expected taxonomic range: Viridiplantae
References: PMID 11060314, 17085514, 11696374

Summary (from the reference record of this pathway):
Colneleic acid and colnelenic acid are divinyl ethers derived from linoleic acid and linolenic acid by the concerted activities of 9-lipoxygenase (9-LOX) and 9-divinyl ether synthase (9-DES). The divinyl ethers act in vitro as antimicrobials. 9-DES activity has only been reported in a few solanaceae species including tomato, potato and tobacco. The potato and tobacco 9-LOX and 9-DES gene expressions are strongly induced by oomycete pathogens (reviewed in[PMID 17085514]).
